# Bacterial secretion system - Bacteroides salyersiae
KEGG pathway bsal03070
Organism: Bacteroides salyersiae (Prokaryotes > Bacteria > Bacteroidota > Bacteroides)
Derived from the reference map by orthology, which does not show that the pathway is active here.
Only part of this genome's gene assignments is listed here.
Class: Environmental Information Processing > Membrane transport

Gram-negative bacteria secrete a wide range of proteins whose functions include biogenesis of organelles, such as pilli and flagella, nutrient acquisition, virulence, and efflux of drugs and other toxins. Six distinct secretion systems have been shown to mediate protein export through the inner and outer membranes of Gram-negative bacteria. These pathways are highly conserved throughout the Gram-negative bacterial species. In Gram-positive bacteria, secreted proteins are commonly translocated across the single membrane by the Sec pathway or the two-arginine (Tat) pathway.

Genes
- secA (K6V25_09485): preprotein translocase subunit SecA [K03070; EC 7.4.2.8]
- secE (K6V25_02080): preprotein translocase subunit SecE [K03073]
- secG (K6V25_09755): preprotein translocase subunit SecG [K03075]
- secY (K6V25_01905): preprotein translocase subunit SecY [K03076]
- ffh (K6V25_18895): signal recognition particle protein [K03106; EC 3.6.5.4]
- ftsY (K6V25_15720): fused signal recognition particle receptor [K03110]
- tatC (K6V25_08170): sec-independent protein translocase protein TatC [K03118]
- yajC (K6V25_10770): preprotein translocase subunit YajC [K03210]
- yidC (K6V25_16535): YidC/Oxa1 family membrane protein insertase [K03217]
- secDF (K6V25_02950): SecD/SecF fusion protein [K12257]
- K6V25_00840: TolC family protein [K12340]
- K6V25_06820: TolC family protein [K12340]
- K6V25_16190: TolC family protein [K12340]
- K6V25_18535: TolC family protein [K12340]
